Protein modification > lipidation > glycophosphatidylinositol (GPI) anchor addition > GPI pre-assembly > mannosyltransferase-II (PIG-V)
Setaria italica, MapMan bin assignment (PLAZA 5.0)

Identifier: 18.3.4.1.4
Parent bin: Protein modification > lipidation > glycophosphatidylinositol (GPI) anchor addition > GPI pre-assembly

Genes assigned to this bin (1):
- Seita.3G359400
